Organism: Tardiphaga robiniae 581, genome GCF_014189415.1 (Alphaproteobacteria); 1 of 2 orthologous groups of one pathway present.

- AdhE, Succinate-semialdehyde dehydrogenase (COG1012; EC 1.2.1.16): HB776_RS00920 (WP_244628435.1, 494 aa), HB776_RS00935 (WP_184514373.1, 500 aa), HB776_RS03860 (WP_184515336.1, 476 aa), HB776_RS06050 (WP_068730703.1, 498 aa), HB776_RS13880 (WP_184518588.1, 513 aa), HB776_RS15320 (WP_184519092.1, 483 aa), HB776_RS16530 (WP_184511592.1, 675 aa), HB776_RS17300 (WP_184511698.1, 505 aa), HB776_RS17555 (WP_184519855.1, 491 aa), HB776_RS23295 (WP_184512430.1, 496 aa), HB776_RS24275 (WP_184512528.1, 509 aa), HB776_RS25705 (WP_184512828.1, 497 aa)
Not found in this genome: PutA (COG0506)

Pathway or system: Proline degradation.
